Propanoate degradation in Streptomyces diacarni

Class: Organic acid metabolism. Proteins placed by automatic annotation (unreviewed entries).

Member: aconitate hydratase (EC 4.2.1.3). Genes: acnA (DTL70_09285, A0A367F6S5)
  citrate = D-threo-isocitrate [RHEA:10336]
Member: 3-isopropylmalate dehydratase (EC 4.2.1.33). Genes: leuC (DTL70_30665, A0A367EDA0), leuC (DTL70_24535, A0A367EP40)
  (2R,3S)-3-isopropylmalate = (2S)-2-isopropylmalate [RHEA:32287]
